Organism: Gossypium hirsutum
Source: MapMan bin assignment (PLAZA 5.0)

Genes assigned to this bin (32):
Gohir.1Z085202, Gohir.1Z085401, Gohir.1Z085602, Gohir.A01G220700, Gohir.A02G142000, Gohir.A03G037100, Gohir.A03G039900, Gohir.A04G081700, Gohir.A05G099100, Gohir.A08G000117, Gohir.A08G000125, Gohir.A08G000185, Gohir.A08G001100, Gohir.A08G001200, Gohir.A10G048900, Gohir.A13G228000, Gohir.A13G229500, Gohir.D01G209700, Gohir.D03G038800, Gohir.D03G128200, Gohir.D03G131200, Gohir.D04G091748, Gohir.D04G120300, Gohir.D05G099000, Gohir.D08G009700,
Gohir.D08G009800, Gohir.D08G011000, Gohir.D08G012000, Gohir.D08G096650, Gohir.D10G049500, Gohir.D13G233600, Gohir.D13G235100

MapMan bin: Chromatin organisation > chromatin structure > DNA wrapping > histone (H4)
Identifier: 12.1.1.4
Parent bin: Chromatin organisation > chromatin structure > DNA wrapping
